Pathway: ABC transporters - Pyrococcus horikoshii
KEGG pathway pho02010
Organism: Pyrococcus horikoshii (Prokaryotes > Archaea > Methanobacteriota > Pyrococcus)
Genes are placed on KEGG's reference pathway by orthology. The organism may not use every step.
Class: Environmental Information Processing > Membrane transport

The ATP-binding cassette (ABC) transporters form one of the largest known protein families, and are widespread in bacteria, archaea, and eukaryotes. They couple ATP hydrolysis to active transport of a wide variety of substrates such as ions, sugars, lipids, sterols, peptides, proteins, and drugs. The structure of a prokaryotic ABC transporter usually consists of three components; typically two integral membrane proteins each having six transmembrane segments, two peripheral proteins that bind and hydrolyze ATP, and a periplasmic (or lipoprotein) substrate-binding protein. Many of the genes for the three components form operons as in fact observed in many bacterial and archaeal genomes. On the other hand, in a typical eukaryotic ABC transporter, the membrane spanning protein and the ATP-binding protein are fused, forming a multi-domain protein with the membrane-spanning domain (MSD) and the nucleotide-binding domain (NBD).

Interactions and regulation (reference wiring, genes placed by orthology)
Molybdate/Tungstate is linked to the complex of PH0157 [wtpC] + PH0154 [wtpB] + PH0151 [wtpA] (relation type not given).
Thiamine is linked to the complex of PH1350 [thiQ] + PH1352 [thiP] + PH1349 [thiB] (relation type not given).
Maltose/Maltodextrin is linked to PH0022 [msmX]/PH0194 [msmX]/PH0756 [msmX] (relation type not given).
Galactose oligosaccharide/Cyclomaltodextrin/Maltodextrin is linked to PH0022 [msmX]/PH0194 [msmX]/PH0756 [msmX] (relation type not given).
Melibiose/Raffinose/Isomaltotriose is linked to PH0022 [msmX]/PH0194 [msmX]/PH0756 [msmX] (relation type not given).
Mannitol/D-Sorbitol is linked to PH0022 [msmX]/PH0194 [msmX]/PH0756 [msmX] (relation type not given).
Sucrose/Maltose/alpha,alpha-Trehalose is linked to PH0022 [msmX]/PH0194 [msmX]/PH0756 [msmX] (relation type not given).
Cellobiose is linked to PH0022 [msmX]/PH0194 [msmX]/PH0756 [msmX] (relation type not given).
alpha-1,5-L-Arabinobiose/alpha-1,5-L-Arabinotriose/alpha-1,5-L-Arabinotetraose is linked to PH0022 [msmX]/PH0194 [msmX]/PH0756 [msmX] (relation type not given).
Chitobiose is linked to PH0022 [msmX]/PH0194 [msmX]/PH0756 [msmX] (relation type not given).
D-Glucose/D-Mannose is linked to the complex of PH0022 [msmX]/PH0194 [msmX]/PH0756 [msmX] + PH1216 [gtsC] + PH1215 [gtsB] + PH1214 [gtsA] (relation type not given).
Adenosine/Inosine/Uridine is linked to the complex of PH1714 [bmpA] + PH1711 [nupC] + PH1713 [nupA] + PH1712 [nupB] (relation type not given).
Biotin is linked to PH0159 [bioY] (relation type not given).
Biotin is linked to the complex of PH0131 [ecfT] + PH1815 [ecfA1] + PH0159 [bioY] + PH0132 [ecfA2] (relation type not given).
Inositol 1-phosphate is linked to the complex of PH0203 [inoK] + PH0204 [inoG] + PH0205 [inoF] + PH0206 [inoE] (relation type not given).

Genes
PH0151: 340aa long hypothetical protein [K15495]
PH0154: 248aa long hypothetical transport system protein [K15496]
PH0157: 345aa long hypothetical transport-ATP binding protein [K15497; EC 7.3.2.5, 7.3.2.6]
PH1349: 347aa long hypothetical thiamin-binding periplasmic protein precursor [K02064]
PH1352: 559aa long hypothetical protein [K02063]
PH1350: 330aa long hypothetical ATP-binding transport protein [K02062; EC 7.6.2.15]
PH0022: 373aa long hypothetical sugar-binding transport ATP-binding protein [K10112; EC 7.5.2.-]
PH0194: 375aa long hypothetical multiple sugar-binding transport ATP-binding protein [K10112; EC 7.5.2.-]
PH0756: 357aa long hypothetical sugar transport ATP-binding protein [K10112; EC 7.5.2.-]
PH1714: 405aa long hypothetical protein [K07335]
PH1712: 337aa long hypothetical protein [K23535]
PH1711: 302aa long hypothetical protein [K23536]
PH1713: 498aa long hypothetical sugar transport ATP-binding protein [K23537]
PH1214: 441aa long hypothetical cytoplasmic protein [K17315]
PH1215: 292aa long hypothetical sugar-binding transport system permease protein [K17316]
PH1216: 275aa long hypothetical protein [K17317]
PH0206: 544aa long hypothetical protein [K17237]
PH0205: 312aa long hypothetical protein [K17238]
PH0204: 289aa long hypothetical maltose transport system permease protein [K17239]
PH0203: 362aa long hypothetical maltose/maltodextrin transport ATP-binding protein [K17240]
PH0159: 162aa long hypothetical protein [K03523]
PH0131: 249aa long hypothetical protein [K16785]
PH1815: 284aa long hypothetical cobalt transport ATP-binding protein [K16786; EC 7.-.-.-]
PH0132: 260aa long hypothetical transport protein [K16787; EC 7.-.-.-]
